One subsystem of EMBL GEMs Streptomyces hokutonensis R1 NS 10, a genome-scale metabolic model of Streptomyces hokutonensis R1 NS 10: 6 reactions and 6 genes.
The model file names no subsystems; reactions are grouped by the subsystem or pathway that their identifiers have in BiGG, VMH, KEGG or MetaCyc, so a group may be only a fragment of its pathway.

1. 3 4 dihydroxyphenylacetate 2 3 dioxygenase, EC 1.13.11.15
   O2 + 3-4-Dihydroxyphenylacetate → H+ + 2-Hydroxy-5-carboxymethylmuconate-Semialdehyde  (cytosol)

2. 4 carboxy 2 hydroxymuconate 6 semialdehyde dehydrogenase, EC 1.2.1.60
   H2O + NAD+ + 2-Hydroxy-5-carboxymethylmuconate-Semialdehyde → 2 H+ + NADH + 5-Carboxymethyl-2-hydroxymuconate  (cytosol)
   Genes: WP_019069572.1 or WP_019074745.1

3. 5 carboxymethyl 2 hydroxymuconate delta isomerase, EC 5.3.3.10
   5-Carboxymethyl-2-hydroxymuconate → 5-Carboxy-2-oxohept-3-enedioate  (cytosol)

4. 5 carboxy 2 oxohept 3 enedioate decarboxylation
   H+ + 5-Carboxy-2-oxohept-3-enedioate → CO2 + 2-Hydroxyhepta-2-4-dienedioate  (cytosol)
   Genes: WP_019074032.1

5. 2hh24dd hydratase
   H2O + 2-Hydroxyhepta-2-4-dienedioate → 4-Hydroxy-2-ketopimelate  (cytosol)
   Genes: WP_019069311.1 or WP_019075076.1

6. 4h2kpi Lyase, EC 4.1.2.52
   4-Hydroxy-2-ketopimelate → Pyruvate + Succinic semialdehyde  (cytosol)
   Genes: WP_019069310.1

Genes: WP_019069311.1, WP_019075076.1, WP_019069310.1, WP_019069572.1, WP_019074745.1, WP_019074032.1

Subsystem: 4 hydroxyphenylacetate catabolism